Isopentenyl diphosphate biosynthesis via DXP pathway in Aliiroseovarius crassostreae

Class: Isoprenoid biosynthesis. Proteins placed by automatic annotation (unreviewed entries).

Sub-pathway: isopentenyl diphosphate from 1-deoxy-D-xylulose 5-phosphate
Step 1 of 6: 1-deoxy-D-xylulose-5-phosphate reductoisomerase (EC 1.1.1.267). Genes: dxr (AKJ29_09295, A0A0P7J449)
  2-C-methyl-D-erythritol 4-phosphate + NADP(+) = 1-deoxy-D-xylulose 5-phosphate + NADPH + H(+) [RHEA:13717]
Step 2 of 6: 2-C-methyl-D-erythritol 4-phosphate cytidylyltransferase (EC 2.7.7.60). Genes: ispD (AKJ29_09820, A0A0P7KKS7)
  2-C-methyl-D-erythritol 4-phosphate + CTP + H(+) = 4-CDP-2-C-methyl-D-erythritol + diphosphate [RHEA:13429]
Step 3 of 6: 4-(cytidine 5'-diphospho)-2-C-methyl-D-erythritol kinase (EC 2.7.1.148). Genes: ispE (AKJ29_14145, A0A0P7J6I8)
  4-CDP-2-C-methyl-D-erythritol + ATP = 4-CDP-2-C-methyl-D-erythritol 2-phosphate + ADP + H(+) [RHEA:18437]
Step 4 of 6: 2-C-methyl-D-erythritol 2,4-cyclodiphosphate synthase (EC 4.6.1.12). Genes: ispF (AKJ29_09825, A0A0P7IEW0)
  4-CDP-2-C-methyl-D-erythritol 2-phosphate = 2-C-methyl-D-erythritol 2,4-cyclic diphosphate + CMP [RHEA:23864]
Step 5 of 6: (E)-4-hydroxy-3-methylbut-2-enyl-diphosphate synthase (flavodoxin) (EC 1.17.7.3). Genes: ispG (AKJ29_00245, A0A0P7I1B2)
  (2E)-4-hydroxy-3-methylbut-2-enyl diphosphate + oxidized [flavodoxin] + H2O + 2 H(+) = 2-C-methyl-D-erythritol 2,4-cyclic diphosphate + reduced [flavodoxin] [RHEA:43604]
Step 6 of 6: 4-hydroxy-3-methylbut-2-enyl diphosphate reductase (EC 1.17.7.4). Genes: ispH (AKJ29_15020, A0A0P7KNX9)
  isopentenyl diphosphate + 2 oxidized [2Fe-2S]-[ferredoxin] + H2O = (2E)-4-hydroxy-3-methylbut-2-enyl diphosphate + 2 reduced [2Fe-2S]-[ferredoxin] + 2 H(+) [RHEA:24488]
  dimethylallyl diphosphate + 2 oxidized [2Fe-2S]-[ferredoxin] + H2O = (2E)-4-hydroxy-3-methylbut-2-enyl diphosphate + 2 reduced [2Fe-2S]-[ferredoxin] + 2 H(+) [RHEA:24825]
